# IL7
Organism: Macaca mulatta

Receptors in cell-cell communication lists:
IL2RG: listed by ConnectomeDB2025; inferred from the human pair; PMID 11858939, 7522165, 8128231, 8266077
IL7R: listed by ConnectomeDB2025; inferred from the human pair; PMID 11858939, 7522165